Polyamine metabolism
Manihot esculenta, MapMan bin assignment (MapMan store resource 540)

Identifier: 8
Child terms with annotated genes: Polyamine metabolism > putrescine biosynthesis (6); Polyamine metabolism > spermidine biosynthesis (13); Polyamine metabolism > cadaverine biosynthesis (2); Polyamine metabolism > polyamine conjugation (6); Polyamine metabolism > polyamine degradation (14)

Polyamine metabolism > putrescine biosynthesis (6):
- LOC110613776 (arginine decarboxylase)
- LOC110627135 (arginine decarboxylase)
- LOC110617380 (agmatine deiminase)
- LOC110628974 (ornithine decarboxylase)
- LOC110606464 (ornithine decarboxylase)
- LOC110613354 (N-carbamoylputrescine amidase)

Polyamine metabolism > spermidine biosynthesis (13):
- LOC110603650 (thermospermine synthase ACAULIS5)
- LOC110601323 (thermospermine synthase ACAULIS5)
- LOC110631050 (S-adenosylmethionine decarboxylase proenzyme)
- LOC110609675 (S-adenosylmethionine decarboxylase proenzyme)
- LOC110630917 (S-adenosylmethionine decarboxylase proenzyme)
- LOC110617423 (S-adenosylmethionine decarboxylase proenzyme)
- LOC110611148 (S-adenosylmethionine decarboxylase proenzyme 4)
- LOC110629348 (spermidine synthase 1)
- LOC110599775 (S-adenosylmethionine decarboxylase proenzyme)
- LOC110611001 (thermospermine synthase ACAULIS5)
- LOC110628403 (spermidine synthase)
- LOC110616518 (spermine synthase)
- LOC110601356 (S-adenosylmethionine decarboxylase proenzyme 4)

Polyamine metabolism > cadaverine biosynthesis (2):
LOC110611527, LOC110612444

Polyamine metabolism > polyamine conjugation (6):
- LOC110605094 (spermidine hydroxycinnamoyl transferase)
- LOC110606088 (spermidine coumaroyl-CoA acyltransferase)
- LOC110618889 (probable acetyltransferase NATA1-like)
- LOC110619348 (probable acetyltransferase NATA1-like)
- LOC110619593 (probable acetyltransferase NATA1-like)
- LOC110624136 (probable acetyltransferase NATA1-like)

Polyamine metabolism > polyamine degradation (14):
- LOC110600153 (probable polyamine oxidase 4)
- LOC110601188 (primary amine oxidase)
- LOC110602601 (primary amine oxidase)
- LOC110603148 (probable polyamine oxidase 5)
- LOC110608659 (polyamine oxidase 2)
- LOC110609489 (primary amine oxidase)
- LOC110610333 (probable polyamine oxidase 5)
- LOC110610728 (primary amine oxidase)
- LOC110616473 (polyamine oxidase 1)
- LOC110618419 (polyamine oxidase 1)
- LOC110624143 (polyamine oxidase 1)
- LOC110628686 (primary amine oxidase)
- LOC110631271 (polyamine oxidase 1)
- manes.03g179800
